CXCR5: predicted functional interactions
Reactome functional interaction network. Organism: Homo sapiens.

CXCR5 has a predicted functional interaction (classifier score) with CCR7 (0.90).